# Butanoate metabolism - Herbiconiux sp. L3-i23
KEGG pathway heh00650
Organism: Herbiconiux sp. L3-i23 (Prokaryotes > Bacteria > Actinomycetota > Herbiconiux)
Derived from the reference map by orthology, which does not show that the pathway is active here.
Class: Metabolism > Carbohydrate metabolism

[GABA (gamma-Aminobutyrate) shunt (module M00027, partly present)]
Step 1: L-Glutamate => 4-Aminobutanoate. Reaction R00261. No gene is listed for this step.
Step 2: 4-Aminobutanoate <=> Succinate semialdehyde. 4-Aminobutanoate + 2-Oxoglutarate <=> Succinate semialdehyde + L-Glutamate (R01648, EC 2.6.1.19). Catalysed by 4-aminobutyrate aminotransferase / (S)-3-amino-2-methylpropionate transaminase / 5-aminovalerate transaminase: gabT (L3i23_08150).
Step 3: Succinate semialdehyde => Succinate. Succinate semialdehyde + NAD+ + H2O <=> Succinate + NADH + H+ (R00713, EC 1.2.1.16). Catalysed by succinate-semialdehyde dehydrogenase / glutarate-semialdehyde dehydrogenase: L3i23_03180, davD (L3i23_27640). Alternatively: Succinate semialdehyde + NADP+ + H2O <=> Succinate + NADPH + H+ (R00714, EC 1.2.1.16, 1.2.1.79). Catalysed by succinate-semialdehyde dehydrogenase / glutarate-semialdehyde dehydrogenase: L3i23_03180, davD.

[Further reactions]
Succinate <=> Fumarate. Quinone + Succinate <=> Hydroquinone + Fumarate (R02164, EC 1.3.5.1). Catalysed by succinate dehydrogenase flavoprotein subunit: sdhA (L3i23_03440); succinate dehydrogenase iron-sulfur subunit: L3i23_03430; succinate dehydrogenase cytochrome b subunit: L3i23_03460; succinate dehydrogenase membrane anchor subunit: L3i23_03450.
Pyruvate => (S)-2-Acetolactate. (S)-2-Acetolactate + CO2 <=> 2 Pyruvate (R00226, EC 2.2.1.6). Catalysed by acetolactate synthase I/II/III large subunit: L3i23_05360; acetolactate synthase I/III small subunit: ilvH (L3i23_05370).
